1,6-anhydro-N-acetylmuramate degradation in Jezberella montanilacus

Class: Amino-sugar metabolism. Proteins placed by automatic annotation (unreviewed entries).

Member: anhydro-N-acetylmuramic acid kinase (EC 2.7.1.170). Genes: anmK (BCM14_2584, A0A2T0XD02)
  1,6-anhydro-N-acetyl-beta-muramate + ATP + H2O = N-acetyl-D-muramate 6-phosphate + ADP + H(+) [RHEA:24952]
